Response to Aluminum stress

Organism: Zea mays
Source: Plant Reactome R-ZMA-9639136; GO: response to aluminum ion (GO:0010044)

Inferred computationally, by protein orthology, from the curated rice pathway; names of forms and residue numbers follow that pathway's proteins.

Part of: Response to heavy metals

Steps (the source gives no order; links and order are inferred where one step's product is used by another):

Reaction 1: Influx of Al3+
Equation: Al3+ [extracellular region] → Al3+ [cytosol]
Catalysed by: LOC103626569 [plasma membrane], aluminum ion transmembrane transporter activity
Where:
  Al3+ = aluminium(3+)
Followed by: step 2

Reaction 2: Sequesteration of Al
Equation: Al3+ [cytosol] → Al3+ [plant-type vacuole lumen]
Catalysed by: LOC100285409 [plant-type vacuole membrane], ABC-type transporter activity

Reaction 3: Efflux of UDP-Glucose
Equation: UDP-Glc [cytosol] → UDP-Glc [extracellular region]
Catalysed by: STAR1:STAR2 [plasma membrane], UDP-glucose transmembrane transporter activity
Where:
  UDP-Glc = UDP-alpha-D-glucose(2-)
  STAR1:STAR2 = complex of LOC100286314, LOC100280464

Reaction 4: Efflux of citrate
Equation: CIT [cytosol] → CIT [extracellular region]
Catalysed by: LOC100322876 [plasma membrane], citrate transmembrane transporter activity
Where:
  CIT = citrate(3-)

Participating genes (5): LOC100280464, LOC100285409, LOC100286314, LOC100322876, LOC103626569